A KEGG organism pathway
Organism: Providencia rustigianii (Prokaryotes > Bacteria > Enterobacteria > Providencia)
Genes are placed on KEGG's reference pathway by orthology. The organism may not use every step.

## Genes
ppiA (NCTC6933_00402): Peptidyl-prolyl cis-trans isomerase A precursor [K03767; EC 5.2.1.8]

Name of this pathway: Viral life cycle - HIV-1 - Providencia rustigianii
KEGG pathway prj03250
Class: Genetic Information Processing > Information processing in viruses
